Inorganic Ion Transport and Metabolism in Deinococcus misasensis DSM 22328
Subsystem of EMBL GEMs Deinococcus misasensis DSM 22328, a genome-scale metabolic model of Deinococcus misasensis DSM 22328. It holds 44 reactions and 29 genes.
The model file names no subsystems; reactions are grouped by the subsystem or pathway that their identifiers have in BiGG, VMH, KEGG or MetaCyc, so a group may be only a fragment of its pathway.

1. Calcium (Ca+2) transport out via proton antiport (periplasm) (CA2t3pp)
   Calcium [cytosol] + H+ [periplasm] → H+ [cytosol] + Calcium [periplasm]
   Genes: WP_034334738.1

2. Calcium / sodium antiporter (1:1) (CAt6pp)
   Calcium [cytosol] + Sodium [periplasm] ⇌ Sodium [cytosol] + Calcium [periplasm]

3. Cobalt (Co+2) ABC transporter (periplasm) (COBALT2abcpp)
   ATP [cytosol] + Co2+ [cytosol] + H2O [cytosol] → ADP [cytosol] + H+ [cytosol] + Phosphate [cytosol] + Co2+ [periplasm]
   Genes: WP_034336759.1 or WP_084571260.1

4. Cobalt (Co+2) transport out via proton antiport (periplasm) (COBALT2t3pp)
   Co2+ [cytosol] + H+ [periplasm] → H+ [cytosol] + Co2+ [periplasm]
   Genes: WP_034344922.1

5. Copper (Cu+2) ABC transporter (periplasm) (CU2abcpp), EC 3.6.3.4
   ATP [cytosol] + Cu2+ [cytosol] + H2O [cytosol] → ADP [cytosol] + H+ [cytosol] + Phosphate [cytosol] + Cu2+ [periplasm]
   Genes: WP_034336759.1

6. FMNH2-dependent monooxygenase (FDMO), EC 1.14.14.5
   Reduced FMN + Isethionic acid + O2 → FMN + Glycolaldehyde + H+ + H2O + Sulfite  (cytosol)
   Genes: WP_051963119.1

7. FMNH2-dependent monooxygenase (methanesulfonate) (FDMO2), EC 1.14.14.5
   Reduced FMN + Methanesulfonate + O2 → Formaldehyde + FMN + H+ + H2O + Sulfite  (cytosol)
   Genes: WP_051963119.1

8. FMNH2-dependent monooxygenase (ethanesulfonate) (FDMO3)
   Ethanesulfonate + Reduced FMN + O2 → Acetaldehyde + FMN + H+ + H2O + Sulfite  (cytosol)
   Genes: WP_051963119.1

9. FMNH2-dependent monooxygenase (butanesulfonate) (FDMO4), EC 1.14.14.5
   Butanesulfonate + Reduced FMN + O2 → Butanal + FMN + H+ + H2O + Sulfite  (cytosol)
   Genes: WP_051963119.1

10. FMNH2-dependent monooxygenase (sulfoacetate) (FDMO6)
   Reduced FMN + O2 + Sulfoacetate → FMN + Glyoxylate + H+ + H2O + Sulfite  (cytosol)
   Genes: WP_051963119.1

11. Fe-enterobactin transport via ABC system (periplasm) (FEENTERabcpp), EC 3.6.3.34
   ATP [cytosol] + H2O [cytosol] + Fe-enterobactin [periplasm] → ADP [cytosol] + Fe-enterobactin [cytosol] + H+ [cytosol] + Phosphate [cytosol]

12. Fe-enterobactin reduction (Fe(III)-unloading) (FEENTERR3)
   2 Fe-enterobactin + Reduced riboflavin → 2 Enterochelin + 2 Fe2+ + 2 H+ + Riboflavin  (cytosol)

13. Glycosyl transferase (ENTERGLCT1)
   Enterochelin + UDPglucose → H+ + UDP + Enterobactin monoglycosylated  (cytosol)

14. Glycosyl transferase (ENTERGLCT2)
   UDPglucose + Enterobactin monoglycosylated → H+ + UDP + Salmochelin-S4  (cytosol)

15. Iron (Fe+2) transport out via proton antiport (periplasm) (FE2t3pp)
   Fe2+ [cytosol] + H+ [periplasm] → H+ [cytosol] + Fe2+ [periplasm]
   Genes: WP_034344922.1

16. Iron (II) transport via ABC system (periplasm) (FE2abcpp)
   ATP [cytosol] + H2O [cytosol] + Fe2+ [periplasm] → ADP [cytosol] + Fe2+ [cytosol] + H+ [cytosol] + Phosphate [cytosol]
   Genes: WP_034334835.1 or WP_084571631.1

17. Ferroxidase (FEROpp), EC 1.16.3.1
   4 Fe2+ + 4 H+ + O2 → 4 Fe3+ + 2 H2O  (periplasm)

18. Mercury (Hg+2) ABC transporter (periplasm) (HG2abcpp)
   ATP [cytosol] + H2O [cytosol] + Hg2+ [cytosol] → ADP [cytosol] + H+ [cytosol] + Phosphate [cytosol] + Hg2+ [periplasm]
   Genes: WP_034336759.1

19. Mercury (Hg+2) transport out via proton antiport (periplasm) (HG2t3pp)
   Hg2+ [cytosol] + H+ [periplasm] → H+ [cytosol] + Hg2+ [periplasm]
   Genes: WP_034344922.1

20. Magnesium (Mg+2) ABC transporter (ubtake, periplasm) (MG2uabcpp), EC 3.6.3.2
   ATP [cytosol] + H2O [cytosol] + Magnesium [periplasm] → ADP [cytosol] + H+ [cytosol] + Magnesium [cytosol] + Phosphate [cytosol]
   Genes: WP_034340933.1

21. Molybdate transport via ABC system (periplasm) (MOBDabcpp), EC 3.6.3.29
   ATP [cytosol] + H2O [cytosol] + Molybdate [periplasm] → ADP [cytosol] + H+ [cytosol] + Molybdate [cytosol] + Phosphate [cytosol]
   Genes: WP_034335726.1 and WP_034335729.1 and WP_034335731.1 and WP_084571198.1

22. Sodium transport out via proton antiport (cytoplasm to periplasm) (NAt3pp)
   Sodium [cytosol] + H+ [periplasm] → H+ [cytosol] + Sodium [periplasm]
   Genes: WP_034334589.1 or WP_051965170.1 or WP_084571406.1

23. Ammonia reversible transport (periplasm) (NH4tpp)
   Ammonium [periplasm] ⇌ Ammonium [cytosol]
   Genes: WP_034345020.1 (can also be spontaneous)

24. O2 transport via diffusion (periplasm) (O2tpp)
   O2 [periplasm] ⇌ O2 [cytosol]
   Genes: none (spontaneous)

25. Phosphate reversible transport via symport (periplasm) (PIt2rpp)
   H+ [periplasm] + Phosphate [periplasm] ⇌ H+ [cytosol] + Phosphate [cytosol]
   Genes: WP_034337461.1

26. Phosphate transport via ABC system (uptake, periplasm) (PIuabcpp), EC 3.6.3.27
   ATP [cytosol] + H2O [cytosol] + Phosphate [periplasm] → ADP [cytosol] + H+ [cytosol] + 2 Phosphate [cytosol]
   Genes: WP_034339096.1 and WP_034339099.1 and WP_034340898.1 and WP_084571345.1

27. Salmochelin S4 transport secretion periplasm (SALCHS4tex)
   H+ [periplasm] + Salmochelin-S4 [periplasm] → H+ [cytosol] + Salmochelin-S4 [extracellular space]

28. Sulfate transport via ABC system (periplasm) (SULabcpp), EC 3.6.3.25
   ATP [cytosol] + H2O [cytosol] + Sulfate [periplasm] → ADP [cytosol] + H+ [cytosol] + Phosphate [cytosol] + Sulfate [cytosol]
   Genes: WP_034335726.1 and WP_034335729.1 and WP_034335731.1 and WP_084571198.1

29. Thiosulfate transport via ABC system (periplasm) (TSULabcpp), EC 3.6.3.25
   ATP [cytosol] + H2O [cytosol] + Thiosulfate [periplasm] → ADP [cytosol] + H+ [cytosol] + Phosphate [cytosol] + Thiosulfate [cytosol]
   Genes: WP_034335726.1 and WP_034335729.1 and WP_034335731.1 and WP_084571198.1

30. Cadmium (Cd+2) ABC transporter (periplasm) (CD2abcpp), EC 3.6.3.46
   ATP [cytosol] + Cadmium [cytosol] + H2O [cytosol] → ADP [cytosol] + H+ [cytosol] + Phosphate [cytosol] + Cadmium [periplasm]
   Genes: WP_034336759.1

31. Cadmium (+2) transport in via permease (no H+) (CD2tpp)
   Cadmium [periplasm] → Cadmium [cytosol]

32. Cadmium (Cd+2) transport out via proton antiport (periplasm) (CD2t3pp)
   Cadmium [cytosol] + H+ [periplasm] → H+ [cytosol] + Cadmium [periplasm]
   Genes: WP_034344922.1

33. Potassium ABC transporter (periplasm) (Kabcpp), EC 3.6.3.12
   ATP [cytosol] + H2O [cytosol] + Potassium [periplasm] → ADP [cytosol] + H+ [cytosol] + Potassium [cytosol] + Phosphate [cytosol]
   Genes: WP_034342958.1 and WP_034342960.1 and WP_034342962.1

34. Potassium transport out via proton antiport (periplasm) (Kt3pp)
   Potassium [cytosol] + H+ [periplasm] → H+ [cytosol] + Potassium [periplasm]
   Genes: WP_034342488.1 or WP_051965170.1

35. Manganese (Mn+2) transport out via proton antiport (periplasm) (MN2t3pp)
   Mn2+ [cytosol] + H+ [periplasm] → H+ [cytosol] + Mn2+ [periplasm]
   Genes: WP_034344922.1

36. Manganese Mn2 transport via ABC system periplasm (MNabc_1), EC 3.6.3.35
   ATP [cytosol] + H2O [cytosol] + Mn2+ [periplasm] → ADP [cytosol] + H+ [cytosol] + Mn2+ [cytosol] + Phosphate [cytosol]
   Genes: WP_034337379.1 and WP_034339964.1 and WP_084571640.1

37. Nickle (Ni+2) ABC transporter (periplasm) (NI2abcpp), EC 3.6.3.24
   ATP [cytosol] + H2O [cytosol] + Nickel [cytosol] → ADP [cytosol] + H+ [cytosol] + Phosphate [cytosol] + Nickel [periplasm]
   Genes: WP_034336759.1

38. Nickel (+2) transport in via permease (no H+) (NI2tpp)
   Nickel [periplasm] → Nickel [cytosol]

39. Nickle (Ni+2) transport out via proton antiport (periplasm) (NI2t3pp)
   Nickel [cytosol] + H+ [periplasm] → H+ [cytosol] + Nickel [periplasm]
   Genes: WP_034344922.1

40. Nitrite transport in via proton symport, reversible (periplasm) (NO2t2rpp)
   H+ [periplasm] + Nitrite [periplasm] ⇌ H+ [cytosol] + Nitrite [cytosol]

41. Nitrate transport in via nitrite antiport (periplasm) (NO3t7pp)
   Nitrite [cytosol] + Nitrate [periplasm] → Nitrate [cytosol] + Nitrite [periplasm]
   Genes: WP_034339401.1

42. Zinc (Zn+2) ABC transporter, efflux (periplasm) (ZN2abcpp), EC 3.6.3.5
   ATP [cytosol] + H2O [cytosol] + Zinc [cytosol] → ADP [cytosol] + H+ [cytosol] + Phosphate [cytosol] + Zinc [periplasm]
   Genes: WP_034336759.1

43. Zinc (Zn+2) transport via ABC system (periplasm) (ZNabcpp), EC 3.6.3.5
   ATP [cytosol] + H2O [cytosol] + Zinc [periplasm] → ADP [cytosol] + H+ [cytosol] + Phosphate [cytosol] + Zinc [cytosol]
   Genes: WP_034337379.1 and WP_034339964.1 and WP_084571640.1

44. Zinc (Zn+2) transport out via proton antiport (periplasm) (ZN2t3pp)
   Zinc [cytosol] + H+ [periplasm] → H+ [cytosol] + Zinc [periplasm]
   Genes: WP_034344922.1

Genes: WP_034334738.1, WP_034336759.1, WP_034344922.1, WP_084571260.1, WP_051963119.1, WP_034334835.1, WP_084571631.1, WP_034342958.1, WP_034342960.1, WP_034342962.1, WP_034342488.1, WP_051965170.1, WP_034340933.1, WP_034337379.1, WP_034339964.1, WP_084571640.1, WP_034335726.1, WP_034335729.1, WP_034335731.1, WP_084571198.1, WP_034334589.1, WP_084571406.1, WP_034345020.1, WP_034339401.1, WP_034337461.1, WP_034339096.1, WP_034339099.1, WP_034340898.1, WP_084571345.1